RNA processing > RNA surveillance > exosome complex > associated co-factor activities > exoribonuclease (RRP6L)
Davidia involucrata, MapMan bin assignment (PLAZA 5.0)

Identifier: 16.4.1.2.1
Parent bin: RNA processing > RNA surveillance > exosome complex > associated co-factor activities

Genes assigned to this bin (3):
- Dinv39713
- Dinv25060
- Dinv05430
